A KEGG organism pathway
Organism: Nitrosomonas europaea (Prokaryotes > Bacteria > Betaproteobacteria > Nitrosomonas)
The steps and any description are KEGG's general ones. This genome's genes are matched to them by orthology.

Reactions:
L-Tyrosine => L-Tyrosyl-tRNA(Tyr). ATP + L-Tyrosine + tRNA(Tyr) <=> AMP + Diphosphate + L-Tyrosyl-tRNA(Tyr) (R02918, EC 6.1.1.1). Catalysed by tyrosyl-tRNA synthetase: NE1431.
L-Alanine => L-Alanyl-tRNA. ATP + L-Alanine + tRNA(Ala) <=> AMP + Diphosphate + L-Alanyl-tRNA (R03038, EC 6.1.1.7). Catalysed by alanyl-tRNA synthetase: alaS (NE1930).
L-Arginine => L-Arginyl-tRNA(Arg). ATP + L-Arginine + tRNA(Arg) <=> AMP + Diphosphate + L-Arginyl-tRNA(Arg) (R03646, EC 6.1.1.19). Catalysed by arginyl-tRNA synthetase: argS (NE0364).
L-Asparaginyl-tRNA(Asn) => L-Aspartyl-tRNA(Asn). L-Asparaginyl-tRNA(Asn) + L-Glutamate + Orthophosphate + ADP <=> L-Aspartyl-tRNA(Asn) + L-Glutamine + ATP + H2O (R04212, EC 6.3.5.6). Catalysed by aspartyl-tRNA(Asn)/glutamyl-tRNA(Gln) amidotransferase subunit A: gatA (NE2072); aspartyl-tRNA(Asn)/glutamyl-tRNA(Gln) amidotransferase subunit B: gatB (NE2073); aspartyl-tRNA(Asn)/glutamyl-tRNA(Gln) amidotransferase subunit C: gatC (NE2071).
L-Cysteine => L-Cysteinyl-tRNA(Cys). ATP + L-Cysteine + tRNA(Cys) <=> AMP + Diphosphate + L-Cysteinyl-tRNA(Cys) (R03650, EC 6.1.1.16). Catalysed by cysteinyl-tRNA synthetase: cysS (NE0043).
L-Glutamine => Glutaminyl-tRNA. ATP + L-Glutamine + tRNA(Gln) <=> AMP + Diphosphate + Glutaminyl-tRNA (R03652, EC 6.1.1.18). Catalysed by glutaminyl-tRNA synthetase: glnS (NE2356), glnS (NE2363).
Glutaminyl-tRNA => L-Glutamyl-tRNA(Gln). Glutaminyl-tRNA + L-Glutamate + Orthophosphate + ADP <=> L-Glutamyl-tRNA(Gln) + L-Glutamine + ATP + H2O (R03905, EC 6.3.5.7). Catalysed by aspartyl-tRNA(Asn)/glutamyl-tRNA(Gln) amidotransferase subunit A: gatA; aspartyl-tRNA(Asn)/glutamyl-tRNA(Gln) amidotransferase subunit B: gatB; aspartyl-tRNA(Asn)/glutamyl-tRNA(Gln) amidotransferase subunit C: gatC.
Glycine => Glycyl-tRNA(Gly). ATP + Glycine + tRNA(Gly) <=> AMP + Diphosphate + Glycyl-tRNA(Gly) (R03654, EC 6.1.1.14). Catalysed by glycyl-tRNA synthetase alpha chain: glyQ (NE1187); glycyl-tRNA synthetase beta chain: glyS (NE1186).
L-Histidine => L-Histidyl-tRNA(His). ATP + L-Histidine + tRNA(His) <=> AMP + Diphosphate + L-Histidyl-tRNA(His) (R03655, EC 6.1.1.21). Catalysed by histidyl-tRNA synthetase: hisS (NE0150).
L-Isoleucine => L-Isoleucyl-tRNA(Ile). ATP + L-Isoleucine + tRNA(Ile) <=> AMP + Diphosphate + L-Isoleucyl-tRNA(Ile) (R03656, EC 6.1.1.5). Catalysed by isoleucyl-tRNA synthetase: ileS (NE1149).
L-Leucine => L-Leucyl-tRNA. ATP + L-Leucine + tRNA(Leu) <=> AMP + Diphosphate + L-Leucyl-tRNA (R03657, EC 6.1.1.4). Catalysed by leucyl-tRNA synthetase: leuS (NE1139).
L-Lysine => L-Lysyl-tRNA. ATP + L-Lysine + tRNA(Lys) <=> AMP + Diphosphate + L-Lysyl-tRNA (R03658, EC 6.1.1.6). Catalysed by lysyl-tRNA synthetase, class II: lysS (NE2355).
L-Methionine => L-Methionyl-tRNA. ATP + L-Methionine + tRNA(Met) <=> AMP + Diphosphate + L-Methionyl-tRNA (R03659, EC 6.1.1.10). Catalysed by methionyl-tRNA synthetase: metG1 (NE0625).
L-Methionyl-tRNA + 10-Formyltetrahydrofolate <=> Tetrahydrofolate + N-Formylmethionyl-tRNA (R03940, EC 2.1.2.9). Catalysed by methionyl-tRNA formyltransferase: fmt (NE1971).
L-Phenylalanine => L-Phenylalanyl-tRNA(Phe). ATP + L-Phenylalanine + tRNA(Phe) <=> AMP + Diphosphate + L-Phenylalanyl-tRNA(Phe) (R03660, EC 6.1.1.20). Catalysed by phenylalanyl-tRNA synthetase alpha chain: pheS (NE0954); phenylalanyl-tRNA synthetase beta chain: pheT (NE0953).
L-Proline => L-Prolyl-tRNA(Pro). ATP + L-Proline + tRNA(Pro) <=> AMP + Diphosphate + L-Prolyl-tRNA(Pro) (R03661, EC 6.1.1.15). Catalysed by prolyl-tRNA synthetase: proS (NE1317).
L-Serine => L-Seryl-tRNA(Ser). ATP + L-Serine + tRNA(Ser) <=> AMP + Diphosphate + L-Seryl-tRNA(Ser) (R03662, EC 6.1.1.11). Catalysed by seryl-tRNA synthetase: serS (NE0180).
L-Threonine => L-Threonyl-tRNA(Thr). ATP + L-Threonine + tRNA(Thr) <=> AMP + Diphosphate + L-Threonyl-tRNA(Thr) (R03663, EC 6.1.1.3). Catalysed by threonyl-tRNA synthetase: thrS (NE0958).
L-Tryptophan => L-Tryptophanyl-tRNA(Trp). ATP + L-Tryptophan + tRNA(Trp) <=> AMP + Diphosphate + L-Tryptophanyl-tRNA(Trp) (R03664, EC 6.1.1.2). Catalysed by tryptophanyl-tRNA synthetase: trpS (NE1727).
L-Valine => L-Valyl-tRNA(Val). ATP + L-Valine + tRNA(Val) <=> AMP + Diphosphate + L-Valyl-tRNA(Val) (R03665, EC 6.1.1.9). Catalysed by valyl-tRNA synthetase: valS (NE0444).
L-Aspartate => L-Aspartyl-tRNA(Asp). tRNA(Asp) + L-Aspartate + ATP <=> L-Aspartyl-tRNA(Asp) + Diphosphate + AMP (R05577, EC 6.1.1.12). Catalysed by aspartyl-tRNA synthetase: NE2252.
L-Glutamate => L-Glutamyl-tRNA(Glu). tRNA(Glu) + L-Glutamate + ATP <=> L-Glutamyl-tRNA(Glu) + Diphosphate + AMP (R05578, EC 6.1.1.17). Catalysed by glutamyl-tRNA synthetase: gltX (NE1624).
L-Serine => L-Seryl-tRNA(Sec). ATP + L-Serine + tRNA(Sec) <=> AMP + Diphosphate + L-Seryl-tRNA(Sec) (R08218, EC 6.1.1.11). Catalysed by seryl-tRNA synthetase: serS.

Other genes on the map:
tRNAAla1 (RNA_34): tRNA-Ala [K14218]
tRNAAla2 (RNA_41): tRNA-Ala [K14218]
tRNAArg4 (RNA_27): tRNA-Arg [K14219]
tRNAArg1 (RNA_8): tRNA-Arg [K14219]
tRNAArg2 (RNA_10): tRNA-Arg [K14219]
tRNAArg3 (RNA_12): tRNA-Arg [K14219]
tRNAAsn1 (RNA_14): tRNA-Asn [K14220]
tRNAAsp1 (RNA_3): tRNA-Asp [K14221]
tRNACys1 (RNA_37): tRNA-Cys [K14222]
tRNAGln1 (RNA_6): tRNA-Gln [K14223]
tRNAGlu1 (RNA_35): tRNA-Glu [K14224]
tRNAGly2 (RNA_24): tRNA-Gly [K14225]
tRNAGly1 (RNA_20): tRNA-Gly [K14225]
tRNAGly3 (RNA_36): tRNA-Gly [K14225]
tRNAHis1 (RNA_11): tRNA-His [K14226]
tRNAIle1 (RNA_40): tRNA-Ile [K14227]
tRNALeu4 (RNA_38): tRNA-Leu [K14228]
tRNALeu3 (RNA_22): tRNA-Leu [K14228]
tRNALeu5 (RNA_39): tRNA-Leu [K14228]
tRNALeu2 (RNA_18): tRNA-Leu [K14228]
tRNALeu1 (RNA_7): tRNA-Leu [K14228]
tRNALys1 (RNA_30): tRNA-Lys [K14229]
tRNAMet3 (RNA_29): tRNA-Met [K14230]
tRNAMet2 (RNA_19): tRNA-Met [K14230]
tRNAMet1 (RNA_16): tRNA-Met [K14230]
tRNAPhe1 (RNA_13): tRNA-Phe [K14231]
tRNAPro1 (RNA_9): tRNA-Pro [K14232]
tRNAPro2 (RNA_15): tRNA-Pro [K14232]
tRNAPro3 (RNA_33): tRNA-Pro [K14232]
tRNASer3 (RNA_31): tRNA-Ser [K14233]
tRNASer1 (RNA_4): tRNA-Ser [K14233]
tRNASer2 (RNA_21): tRNA-Ser [K14233]
tRNASer4 (RNA_32): tRNA-Ser [K14233]
tRNAThr1 (RNA_25): tRNA-Thr [K14234]
tRNAThr3 (RNA_28): tRNA-Thr [K14234]
tRNAThr2 (RNA_26): tRNA-Thr [K14234]
tRNATrp1 (RNA_5): tRNA-Trp [K14235]
tRNATyr1 (RNA_23): tRNA-Tyr [K14236]
tRNAVal3 (RNA_17): tRNA-Val [K14237]
tRNAVal2 (RNA_2): tRNA-Val [K14237]
tRNAVal1 (RNA_1): tRNA-Val [K14237]

This pathway is Aminoacyl-tRNA biosynthesis - Nitrosomonas europaea.
KEGG pathway neu00970
Class: Genetic Information Processing > Translation
